# Bacterial secretion system - Candidatus Methylopumilus universalis
KEGG pathway muv03070
Organism: Candidatus Methylopumilus universalis (Prokaryotes > Bacteria > Betaproteobacteria > Methylopumilus)
Genes are placed on KEGG's reference pathway by orthology. The organism may not use every step.
Only part of this genome's gene assignments is listed here.
Class: Environmental Information Processing > Membrane transport

Genes:
secA (FIT94_05335): preprotein translocase subunit SecA [K03070; EC 7.4.2.8]
secB (FIT94_01640): preprotein translocase subunit SecB [K03071]
secE (FIT94_00920): preprotein translocase subunit SecE [K03073]
secF (FIT94_05245): preprotein translocase subunit SecF [K03074]
secG (FIT94_02235): preprotein translocase subunit SecG [K03075]
secY (FIT94_01085): preprotein translocase subunit SecY [K03076]
ftsY (FIT94_04860): fused signal recognition particle receptor [K03110]
tatA (FIT94_00850): sec-independent protein translocase protein TatA [K03116]
tatC (FIT94_00860): sec-independent protein translocase protein TatC [K03118]
yajC (FIT94_05235): preprotein translocase subunit YajC [K03210]
yidC (FIT94_06660): YidC/Oxa1 family membrane protein insertase [K03217]
